Organism: Sphaerisporangium album. Proteins placed by automatic annotation (unreviewed entries).

Sub-pathway: L-homocysteine from S-adenosyl-L-homocysteine
Step 1 of 1: adenosylhomocysteinase (EC 3.13.2.1). Genes: ahcY (DQ384_25815, A0A367FC73), ahcY (DQ384_25820, A0A367FE18)
  S-adenosyl-L-homocysteine + H2O = L-homocysteine + adenosine [RHEA:21708]

Pathway: L-homocysteine biosynthesis (amino-acid biosynthesis) in Sphaerisporangium album.
